Organism: Pseudoxanthomonas taiwanensis J19. Proteins placed by automatic annotation (unreviewed entries).

Member: 4-hydroxybenzoate polyprenyltransferase (EC 2.5.1.39). Genes: ubiA (L613_000400000170, A0A562DI62)
  all-trans-octaprenyl diphosphate + 4-hydroxybenzoate = 4-hydroxy-3-(all-trans-octaprenyl)benzoate + diphosphate [RHEA:27782]
Member: 2-methoxy-6-polyprenyl-1,4-benzoquinol methylase (EC 2.1.1.201); demethylmenaquinone methyltransferase (EC 2.1.1.163). Genes: ubiE (L613_000100000420, A0A562E7F8)
  a 2-methoxy-6-(all-trans-polyprenyl)benzene-1,4-diol + S-adenosyl-L-methionine = a 5-methoxy-2-methyl-3-(all-trans-polyprenyl)benzene-1,4-diol + S-adenosyl-L-homocysteine + H(+) [RHEA:28286]
  a 2-demethylmenaquinol + S-adenosyl-L-methionine = a menaquinol + S-adenosyl-L-homocysteine + H(+) [RHEA:42640]
Member: 3-demethylubiquinol 3-O-methyltransferase (EC 2.1.1.64); 2-polyprenyl-6-hydroxyphenol methylase (EC 2.1.1.222). Genes: ubiG (L613_007000000030, A0A562D3L4)
  a 3-demethylubiquinol + S-adenosyl-L-methionine = a ubiquinol + S-adenosyl-L-homocysteine + H(+) [RHEA:44380]
  a 3-(all-trans-polyprenyl)benzene-1,2-diol + S-adenosyl-L-methionine = a 2-methoxy-6-(all-trans-polyprenyl)phenol + S-adenosyl-L-homocysteine + H(+) [RHEA:31411]
Member: 3-demethoxyubiquinol 3-hydroxylase (EC 1.14.99.60). Genes: coq7 (L613_003000000330, A0A562DKK8)
  a 5-methoxy-2-methyl-3-(all-trans-polyprenyl)benzene-1,4-diol + AH2 + O2 = a 3-demethylubiquinol + A + H2O [RHEA:50908]
Other members. Genes: ubiK (L613_009300000020, A0A562CYF9), L613_005000000040 (A0A562D8N1), ubiJ (L613_004300000140, A0A562DHA5), L613_004300000150 (A0A562DHC4), L613_001800000280 (A0A562DZX5), L613_001800000270 (A0A562E0M9)

Pathway: ubiquinone biosynthesis (cofactor biosynthesis) in Pseudoxanthomonas taiwanensis J19.
